CoA synthesis in Lactobacillus salivarius salivarius UCC118
Subsystem of AGORA2 Lactobacillus salivarius salivarius UCC118, a genome-scale metabolic model of Lactobacillus salivarius salivarius UCC118, version 2.01. It holds 9 reactions and 7 genes.
Reactions are grouped by the subsystem they have in other AGORA2 strains.

1. acyl-carrier protein synthase (ACPS1), EC 2.7.8.7
   apoprotein + Coenzyme A => acyl carrier protein + proton + adenosine 3,5-bismonophosphate(4-)  (cytoplasm)
   Genes: 362948.14.peg.433

2. 2-dehydropantoate 2-reductase (DPR), EC 1.1.1.169
   2-Dehydropantoate + proton + Nicotinamide adenine dinucleotide phosphate - reduced => Nicotinamide adenine dinucleotide phosphate + (R)-Pantoate  (cytoplasm)
   Genes: 362948.14.1442.peg

3. Pantothenate Kinase (PNTK), EC 2.7.1.33
   ATP + (R)-Pantothenate => D-4-Phosphopantothenate + ADP + proton  (cytoplasm)
   Genes: 362948.14.1629_7.peg

4. Phosphopantothenate-Cysteine Ligase (PPNCL3), EC 6.3.2.-, 6.3.2.5
   D-4-Phosphopantothenate + ATP + L-cysteine => N-((R)-4-Phosphopantothenoyl)-L-cysteine + AMP + proton + Diphosphate  (cytoplasm)
   Genes: 362948.14.peg.691

5. Phosphopantothenoylcysteine Decarboxylase (PPCDC), EC 4.1.1.36
   N-((R)-4-Phosphopantothenoyl)-L-cysteine + proton => Carbon dioxide + Pantetheine 4-phosphate  (cytoplasm)
   Genes: 362948.14.691.peg

6. Phosphopantetheine Adenylyltransferase (Ec 2.7.7.3) (PTPAT)
   ATP + proton + Pantetheine 4-phosphate => Dephospho-CoA + Diphosphate  (cytoplasm)
   Genes: 362948.14.741_15.peg

7. Dephospho Coenzyme A Kinase (DPCOAK), EC 2.7.1.24
   ATP + Dephospho-CoA => ADP + Coenzyme A + proton  (cytoplasm)
   Genes: 362948.14.566_12.peg

8. ATP:Pantothenate 4-Phosphotransferase (r0578), EC 2.7.1.33
   ATP + pantetheine <=> ADP + proton + Pantetheine 4-phosphate  (cytoplasm)
   Genes: 362948.14.1629_7.peg

9. (R)-4-Phosphopantothenate:L-Cysteine Ligase Ec:6.3.2.5 (r0671)
   D-4-Phosphopantothenate + CTP + L-cysteine => N-((R)-4-Phosphopantothenoyl)-L-cysteine + CMP + proton + Diphosphate  (cytoplasm)
   Genes: 362948.14.691.peg

Genes: 362948.14.peg.433, 362948.14.566_12.peg, 362948.14.1442.peg, 362948.14.1629_7.peg, 362948.14.691.peg, 362948.14.peg.691, 362948.14.741_15.peg